# Protein homeostasis > ubiquitin-proteasome system > 26S proteasome > 20S core particle > beta-type components > component beta type-5

Organism: Sorghum bicolor
Source: MapMan bin assignment (PLAZA 5.0)

Genes assigned to this bin (1):
- LOC8069165 (proteasome subunit beta type-5-A)

Identifier: 19.2.5.1.2.5
Parent bin: Protein homeostasis > ubiquitin-proteasome system > 26S proteasome > 20S core particle > beta-type components
